Prrx2
Organism: Rattus norvegicus (translated from human by orthology)
Identifier: A0A0G2JXV9

Regulation collected from pathway and interaction resources:
A0A0G2JSI8 regulates transcription of Prrx2 [HTRIdb; PMID 20610535]